Organism: Shewanella woodyi ATCC 51908. Proteins placed by automatic annotation (unreviewed entries).

Member: UDP-N-acetylmuramate dehydrogenase (EC 1.3.1.98). Genes: murB (Swoo_4707, B1KN00)
  UDP-N-acetyl-alpha-D-muramate + NADP(+) = UDP-N-acetyl-3-O-(1-carboxyvinyl)-alpha-D-glucosamine + NADPH + H(+) [RHEA:12248]
Member: UDP-N-acetylmuramoyl-L-alanine--D-glutamate ligase (EC 6.3.2.9). Genes: murD (Swoo_4535, B1KKX9)
  UDP-N-acetyl-alpha-D-muramoyl-L-alanine + D-glutamate + ATP = UDP-N-acetyl-alpha-D-muramoyl-L-alanyl-D-glutamate + ADP + phosphate + H(+) [RHEA:16429]
Member: peptidoglycan glycosyltransferase (EC 2.4.99.28). Genes: mrdB (Swoo_3709, B1KDW7), Swoo_3792 (B1KEN6), ftsW (Swoo_4534, B1KKX8), Swoo_0334 (B1KP65)
  [GlcNAc-(1->4)-Mur2Ac(oyl-L-Ala-gamma-D-Glu-L-Lys-D-Ala-D-Ala)](n)-di-trans,octa-cis-undecaprenyl diphosphate + beta-D-GlcNAc-(1->4)-Mur2Ac(oyl-L-Ala-gamma-D-Glu-L-Lys-D-Ala-D-Ala)-di-trans,octa-cis-undecaprenyl diphosphate = [GlcNAc-(1->4)-Mur2Ac(oyl-L-Ala-gamma-D-Glu-L-Lys-D-Ala-D-Ala)](n+1)-di-trans,octa-cis-undecaprenyl diphosphate + di-trans,octa-cis-undecaprenyl diphosphate + H(+) [RHEA:23708]
Member: UDP-N-acetylmuramoyl-tripeptide--D-alanyl-D-alanine ligase (EC 6.3.2.10). Genes: murF (Swoo_4537, B1KKY1)
  D-alanyl-D-alanine + UDP-N-acetyl-alpha-D-muramoyl-L-alanyl-gamma-D-glutamyl-meso-2,6-diaminopimelate + ATP = UDP-N-acetyl-alpha-D-muramoyl-L-alanyl-gamma-D-glutamyl-meso-2,6-diaminopimeloyl-D-alanyl-D-alanine + ADP + phosphate + H(+) [RHEA:28374]
Other members. Genes: Swoo_2153 (B1KDP0), mrdA (Swoo_3708, B1KDW6), Swoo_3712 (B1KDX0), Swoo_1163 (B1KHE8), murJ (Swoo_1289, B1KIT3), Swoo_2767 (B1KJ23), murE (Swoo_4538, B1KKY2), ftsI (Swoo_4539, B1KKY3), Swoo_3246 (B1KNQ8)

Pathway: peptidoglycan biosynthesis (cell wall biogenesis) in Shewanella woodyi ATCC 51908.
